HEY2: predicted functional interactions
Reactome functional interaction network. Organism: Homo sapiens.

- HEY2 has a predicted functional interaction (classifier score) with HAND1 (0.93), HES1 (0.91), HES5 (0.89), HEY1 (0.97).